Myo-inositol degradation into acetyl-CoA in Peribacillus cavernae

Class: Polyol metabolism. Proteins placed by automatic annotation (unreviewed entries).

Sub-pathway: acetyl-CoA from myo-inositol
Step 7 of 7: methylmalonate-semialdehyde dehydrogenase (CoA acylating) (EC 1.2.1.27). Genes: iolA (ELQ35_00290, A0A3S0UIT9)
  3-oxopropanoate + NAD(+) + CoA + H2O = hydrogencarbonate + acetyl-CoA + NADH + H(+) [RHEA:76615]
  2-methyl-3-oxopropanoate + NAD(+) + CoA + H2O = propanoyl-CoA + hydrogencarbonate + NADH + H(+) [RHEA:20804]
